D-glucarate degradation in Martinezella jaguaris

Class: Carbohydrate acid metabolism. Proteins placed by automatic annotation (unreviewed entries).

Sub-pathway: 2,5-dioxopentanoate from D-glucarate
Step 2 of 2: 5-dehydro-4-deoxyglucarate dehydratase (EC 4.2.1.41). Genes: kdgD (CCGE525_30045, A0A387FWD6), kdgD (CCGE525_33310, A0A387G5G5)
  5-dehydro-4-deoxy-D-glucarate + H(+) = 2,5-dioxopentanoate + CO2 + H2O [RHEA:24608]
